Pathway: Propanoate metabolism - Tissierella sp. MB52-C2
KEGG pathway tiz00640
Organism: Tissierella sp. MB52-C2 (Prokaryotes > Bacteria > other Bacillota > Tissierella)
The steps and any description are KEGG's general ones. This genome's genes are matched to them by orthology.
Class: Metabolism > Carbohydrate metabolism

[Propanoyl-CoA metabolism, propanoyl-CoA => succinyl-CoA (module M00741, partly present)]
(1) Propanoyl-CoA => (S)-Methylmalonyl-CoA. Reaction R01859. No gene is listed for this step.
(2) (S)-Methylmalonyl-CoA <=> (R)-Methylmalonyl-CoA. (R)-Methylmalonyl-CoA <=> (S)-Methylmalonyl-CoA (R02765, EC 5.1.99.1). Catalysed by methylmalonyl-CoA/ethylmalonyl-CoA epimerase: mce (RBU61_01810).
(3) (R)-Methylmalonyl-CoA <=> Succinyl-CoA (R00833, EC 5.4.99.2). Catalysed by methylmalonyl-CoA mutase, N-terminal domain: RBU61_01795; methylmalonyl-CoA mutase, C-terminal domain: RBU61_01800.

[Further reactions]
- Propanoyl-CoA <=> Propenoyl-CoA. Electron-transferring flavoprotein + Propanoyl-CoA <=> Reduced electron-transferring flavoprotein + Propenoyl-CoA (R04432, EC 1.3.8.1). Catalysed by butyryl-CoA dehydrogenase: RBU61_14510.
- (Z)-But-2-ene-1,2,3-tricarboxylate <=> (2S,3R)-3-Hydroxybutane-1,2,3-tricarboxylate. (2S,3R)-3-Hydroxybutane-1,2,3-tricarboxylate <=> (Z)-But-2-ene-1,2,3-tricarboxylate + H2O (R04425, EC 4.2.1.99). Catalysed by aconitate hydratase A / 2-methylisocitrate dehydratase: RBU61_04355.
- Propanoate <=> Propanoyl-CoA. ATP + Propanoate + CoA <=> ADP + Orthophosphate + Propanoyl-CoA (R00920, EC 6.2.1.13). Catalysed by acetate---CoA ligase (ADP-forming): RBU61_15745.
- Propanoyl phosphate <=> Propanoyl-CoA. Propanoyl-CoA + Orthophosphate <=> Propanoyl phosphate + CoA (R00921, EC 2.3.1.8). Catalysed by putative phosphotransacetylase: RBU61_10420.
- Enzyme N6-(dihydrolipoyl)lysine => Enzyme N6-(lipoyl)lysine. Enzyme N6-(dihydrolipoyl)lysine + NAD+ <=> Enzyme N6-(lipoyl)lysine + NADH + H+ (R07618, EC 1.8.1.4). Catalysed by dihydrolipoyl dehydrogenase: lpdA (RBU61_00530), RBU61_01620, lpdA (RBU61_02790).
- Propanoate <=> Propanoyl phosphate. ATP + Propanoate <=> ADP + Propanoyl phosphate (R01353, EC 2.7.2.1). Catalysed by acetate kinase: RBU61_08650.
- Succinate <=> Succinyl-CoA. ATP + Succinate + CoA <=> ADP + Orthophosphate + Succinyl-CoA (R00405, EC 6.2.1.5). Catalysed by succinyl-CoA synthetase alpha subunit: sucD (RBU61_03825); succinyl-CoA synthetase beta subunit: sucC (RBU61_03820).
- Glycerone phosphate => Methylglyoxal. Glycerone phosphate <=> Methylglyoxal + Orthophosphate (R01016, EC 4.2.3.3). Catalysed by methylglyoxal synthase: RBU61_07220.
- Hydroxyacetone => Propane-1,2-diol. Propane-1,2-diol + NAD+ <=> Hydroxyacetone + NADH + H+ (R10717, EC 1.1.1.6). Catalysed by glycerol dehydrogenase: RBU61_14570.
- (S)-Lactaldehyde <=> Methylglyoxal. (S)-Lactaldehyde + NAD+ <=> Methylglyoxal + NADH + H+ (R10715, EC 1.1.1.6). Catalysed by glycerol dehydrogenase: RBU61_14570.
